Clusters of the STRING functional association network
Organism: Hyphopichia burtonii NRRL Y-1933

glutamyl-tRNA(Gln) amidotransferase complex, and aspartyl-tRNA aminoacylation: A0A1E4RGC4, HER2, HYPBUDRAFT_156708, HYPBUDRAFT_5871, PET112, HYPBUDRAFT_238695, HYPBUDRAFT_103574
Pantothenate biosynthetic process, and Nit1/2, carbon-nitrogen hydrolase domain: A0A1E4RDI5, HYPBUDRAFT_153884, HYPBUDRAFT_201037, HYPBUDRAFT_152848, A0A1E4RSH6
Mixed, incl. Synthesis of UDP-N-acetyl-glucosamine, and Metabolism of amine-derived hormones: HYPBUDRAFT_163885, A0A1E4RBV9, HYPBUDRAFT_154174, HYPBUDRAFT_129026, HYPBUDRAFT_6344, HYPBUDRAFT_140197, A0A1E4RNU3, A0A1E4RP94, A0A1E4RRK4, A0A1E4RSW8, A0A1E4RTE5
Synthesis of UDP-N-acetyl-glucosamine, and Glucosamine metabolic process: A0A1E4RBV9, HYPBUDRAFT_129026, A0A1E4RNU3, A0A1E4RP94, A0A1E4RSW8, A0A1E4RTE5
Glutathione synthesis and recycling, and Peptidase family M1 domain: A0A1E4RBL1, HYPBUDRAFT_8532, HYPBUDRAFT_88649, HYPBUDRAFT_162720, HYPBUDRAFT_6277, HYPBUDRAFT_153081, HYPBUDRAFT_140246, A0A1E4RK59, A0A1E4RK90, A0A1E4RKF5, A0A1E4RMU0, HYPBUDRAFT_105481, HYPBUDRAFT_154415, A0A1E4RQF5, HYPBUDRAFT_171823, HYPBUDRAFT_151393, A0A1E4RRX9, A0A1E4RS89, A0A1E4RSW6, A0A1E4RSX5
Glutathione synthesis and recycling, and Peptidase family M1 domain: A0A1E4RBL1, HYPBUDRAFT_162720, HYPBUDRAFT_140246, A0A1E4RK90, A0A1E4RKF5, A0A1E4RMU0, HYPBUDRAFT_105481, HYPBUDRAFT_154415, A0A1E4RQF5, HYPBUDRAFT_171823, HYPBUDRAFT_151393, A0A1E4RRX9, A0A1E4RS89
Glutathione synthesis and recycling: A0A1E4RBL1, HYPBUDRAFT_140246, A0A1E4RQF5, A0A1E4RRX9, A0A1E4RS89
Mixed, incl. Regulation of anion transport, and Sulfur amino acid catabolic process: HYPBUDRAFT_6277, HYPBUDRAFT_153081, A0A1E4RK59, A0A1E4RSW6, A0A1E4RSX5
Metabolism of nucleotides, and Amidohydrolase-related: A0A1E4RBI8, A0A1E4RBP9, A0A1E4RBU4, A0A1E4RC01, HYPBUDRAFT_115434, HYPBUDRAFT_150482, A0A1E4RDY9, ADK1, HYPBUDRAFT_113527, A0A1E4REI2, HYPBUDRAFT_162654, HYPBUDRAFT_126995, A0A1E4RFX9, A0A1E4RG30, A0A1E4RGB0, HYPBUDRAFT_6700, HYPBUDRAFT_148645, A0A1E4RI15, A0A1E4RI83, A0A1E4RIE7, HYPBUDRAFT_152987, A0A1E4RJ79, A0A1E4RJL2, URA6, A0A1E4RK94, HYPBUDRAFT_137754, HYPBUDRAFT_106776, ADK2, A0A1E4RM12, HYPBUDRAFT_151857, A0A1E4RM75, HYPBUDRAFT_165146, A0A1E4RM95, HYPBUDRAFT_106154, A0A1E4RMM6, A0A1E4RMX6, HYPBUDRAFT_135049, HYPBUDRAFT_10117, HYPBUDRAFT_155789, A0A1E4RNA7, HAM1, A0A1E4RP64, HYPBUDRAFT_165749, A0A1E4RPN1, A0A1E4RR47, A0A1E4RR66, A0A1E4RR75, A0A1E4RRQ8, HYPBUDRAFT_236353, HYPBUDRAFT_180243, A0A1E4RTA5, A0A1E4RTF5
Ribonucleoside monophosphate metabolic process, and O2/CO2 exchange in erythrocytes: A0A1E4RBI8, A0A1E4RBP9, A0A1E4RBU4, A0A1E4RC01, HYPBUDRAFT_115434, HYPBUDRAFT_150482, A0A1E4RDY9, ADK1, HYPBUDRAFT_113527, A0A1E4REI2, HYPBUDRAFT_162654, HYPBUDRAFT_126995, A0A1E4RFX9, A0A1E4RG30, A0A1E4RGB0, HYPBUDRAFT_6700, A0A1E4RI15, A0A1E4RI83, A0A1E4RIE7, A0A1E4RJL2, HYPBUDRAFT_106776, ADK2, A0A1E4RM75, HYPBUDRAFT_165146, A0A1E4RMX6, HYPBUDRAFT_10117, HYPBUDRAFT_155789, A0A1E4RNA7, HAM1, A0A1E4RP64, A0A1E4RPN1, A0A1E4RR47, A0A1E4RR66, A0A1E4RR75, A0A1E4RRQ8, HYPBUDRAFT_180243, A0A1E4RTA5, A0A1E4RTF5
Purine nucleoside monophosphate metabolic process, and 3,5-cyclic-AMP phosphodiesterase activity: A0A1E4RBI8, A0A1E4RBU4, A0A1E4RC01, HYPBUDRAFT_115434, A0A1E4RDY9, ADK1, HYPBUDRAFT_113527, A0A1E4REI2, HYPBUDRAFT_162654, A0A1E4RFX9, A0A1E4RI83, ADK2, A0A1E4RM75, HYPBUDRAFT_165146, A0A1E4RMX6, A0A1E4RNA7, HAM1, A0A1E4RP64, A0A1E4RPN1, A0A1E4RR47, A0A1E4RR66, A0A1E4RR75, A0A1E4RRQ8, HYPBUDRAFT_180243, A0A1E4RTF5
Purine ribonucleoside monophosphate biosynthesis, and NADH pyrophosphatase activity: A0A1E4RBI8, A0A1E4RC01, HYPBUDRAFT_115434, A0A1E4RDY9, HYPBUDRAFT_113527, A0A1E4REI2, HYPBUDRAFT_162654, A0A1E4RFX9, A0A1E4RI83, A0A1E4RM75, A0A1E4RMX6, A0A1E4RNA7, HAM1, A0A1E4RPN1, A0A1E4RR66, A0A1E4RR75
De novo IMP biosynthetic process: A0A1E4RBI8, A0A1E4RC01, A0A1E4RI83, A0A1E4RMX6, A0A1E4RR66
GMP metabolic process, and NADH pyrophosphatase activity: HYPBUDRAFT_115434, A0A1E4RDY9, HYPBUDRAFT_113527, A0A1E4RNA7, HAM1, A0A1E4RR75
AMP metabolic process: A0A1E4RBU4, ADK1, ADK2, HYPBUDRAFT_165146, A0A1E4RTF5
De novo UMP biosynthetic process, and Semaphorin interactions: A0A1E4RBP9, HYPBUDRAFT_126995, A0A1E4RG30, A0A1E4RGB0, HYPBUDRAFT_6700, A0A1E4RI15, A0A1E4RIE7, A0A1E4RJL2, HYPBUDRAFT_106776, HYPBUDRAFT_10117, A0A1E4RTA5
Pyrimidine biosynthesis, and Dihydroorotase, conserved site: A0A1E4RG30, A0A1E4RGB0, A0A1E4RI15, A0A1E4RJL2, HYPBUDRAFT_106776
Pyrimidine nucleoside diphosphate metabolic process, and Deoxyribonucleotide metabolic process: HYPBUDRAFT_152987, A0A1E4RJ79, URA6, A0A1E4RK94, HYPBUDRAFT_137754, HYPBUDRAFT_151857, A0A1E4RM95, A0A1E4RMM6, HYPBUDRAFT_135049, HYPBUDRAFT_236353
UDP metabolic process, and Phosphoribulokinase/uridine kinase: HYPBUDRAFT_152987, A0A1E4RJ79, URA6, HYPBUDRAFT_137754, HYPBUDRAFT_151857
Nicotinate and nicotinamide metabolism, and Deaminase activity: HYPBUDRAFT_159051, HYPBUDRAFT_154283, HYPBUDRAFT_115519, HYPBUDRAFT_184497, A0A1E4RDI9, HYPBUDRAFT_154120, HYPBUDRAFT_158290, HYPBUDRAFT_150238, HYPBUDRAFT_113393, HYPBUDRAFT_112247, HYPBUDRAFT_158171, HYPBUDRAFT_142557, A0A1E4RG48, HYPBUDRAFT_111002, HYPBUDRAFT_167465, HYPBUDRAFT_149528, HYPBUDRAFT_153021, A0A1E4RIL5, HYPBUDRAFT_110178, HYPBUDRAFT_107125, A0A1E4RL11, HYPBUDRAFT_123088, A0A1E4RLC2, A0A1E4RLC7, AAH1, A0A1E4RMK1, HYPBUDRAFT_105763, A0A1E4RN77, A0A1E4RNE1, MEU1, HYPBUDRAFT_152214, A0A1E4RP24, HYPBUDRAFT_104844, HYPBUDRAFT_105908, HYPBUDRAFT_152243, HYPBUDRAFT_101873, A0A1E4RQT9, HYPBUDRAFT_151574, HYPBUDRAFT_102138
Mixed, incl. Cytidine and deoxycytidylate deaminase domain, and Purine-containing compound salvage: HYPBUDRAFT_184497, A0A1E4RDI9, HYPBUDRAFT_154120, HYPBUDRAFT_158290, HYPBUDRAFT_113393, HYPBUDRAFT_112247, HYPBUDRAFT_158171, HYPBUDRAFT_142557, A0A1E4RG48, HYPBUDRAFT_111002, HYPBUDRAFT_149528, HYPBUDRAFT_107125, HYPBUDRAFT_123088, A0A1E4RLC2, A0A1E4RLC7, HYPBUDRAFT_105763, MEU1, HYPBUDRAFT_105908, HYPBUDRAFT_101873, A0A1E4RQT9, HYPBUDRAFT_102138
Mixed, incl. Deaminase activity, and Purine nucleoside metabolic process: HYPBUDRAFT_184497, A0A1E4RDI9, HYPBUDRAFT_154120, HYPBUDRAFT_113393, A0A1E4RG48, HYPBUDRAFT_111002, HYPBUDRAFT_149528, HYPBUDRAFT_107125, HYPBUDRAFT_123088, A0A1E4RLC7, HYPBUDRAFT_105763, MEU1, HYPBUDRAFT_105908, A0A1E4RQT9
Cytidine and deoxycytidylate deaminase zinc-binding region, and HD domain: HYPBUDRAFT_184497, HYPBUDRAFT_113393, HYPBUDRAFT_111002, HYPBUDRAFT_107125, HYPBUDRAFT_123088
Purine-containing compound salvage, and Ribonucleoside hydrolase-like: HYPBUDRAFT_154120, A0A1E4RG48, HYPBUDRAFT_149528, HYPBUDRAFT_105763, MEU1, HYPBUDRAFT_105908
Carbohydrate kinase PfkB, and tRNA pseudouridine synthase: HYPBUDRAFT_158290, HYPBUDRAFT_158171, A0A1E4RLC2, HYPBUDRAFT_101873, HYPBUDRAFT_102138
Nicotinate and nicotinamide metabolism: HYPBUDRAFT_159051, HYPBUDRAFT_154283, HYPBUDRAFT_115519, HYPBUDRAFT_150238, HYPBUDRAFT_167465, A0A1E4RIL5, HYPBUDRAFT_110178, A0A1E4RL11, AAH1, A0A1E4RMK1, A0A1E4RN77, A0A1E4RNE1, HYPBUDRAFT_152214, A0A1E4RP24, HYPBUDRAFT_104844, HYPBUDRAFT_152243, HYPBUDRAFT_151574
Nicotinamide riboside hydrolase activity, and Nucleotide metabolism: HYPBUDRAFT_150238, AAH1, A0A1E4RN77, A0A1E4RNE1, HYPBUDRAFT_152214
SUMOylation of nuclear envelope proteins, and Ran binding domain: HYPBUDRAFT_154245, A0A1E4RDV7, A0A1E4RFR0, HYPBUDRAFT_153362, A0A1E4RKX9, A0A1E4RML4, HYPBUDRAFT_135005
Sir2 family, and Pyridine nucleotide salvage: HYPBUDRAFT_115519, HYPBUDRAFT_167465, A0A1E4RIL5, HYPBUDRAFT_152243, HYPBUDRAFT_151574
Flavin-containing compound metabolic process, and Phosphoglycolate phosphatase-like, domain 2: HYPBUDRAFT_153862, HYPBUDRAFT_142613, A0A1E4RGF7, A0A1E4RIW1, HYPBUDRAFT_153036, A0A1E4RJU6, A0A1E4RM53, HYPBUDRAFT_120432, A0A1E4RPA0, A0A1E4RQG2, A0A1E4RRB8
Riboflavin metabolic process: A0A1E4RGF7, A0A1E4RJU6, A0A1E4RM53, A0A1E4RQG2, A0A1E4RRB8
Mixed, incl. HAD-hyrolase-like, and Peroxisome: HYPBUDRAFT_114815, HYPBUDRAFT_158605, HYPBUDRAFT_109599, HYPBUDRAFT_240349, HYPBUDRAFT_5238, A0A1E4RT21
Lipoic acid metabolism, and Beta oxidation of decanoyl-CoA to octanoyl-CoA-CoA: HYPBUDRAFT_163527, A0A1E4RJK8, HYPBUDRAFT_199244, A0A1E4RPJ0, A0A1E4RR40, HYPBUDRAFT_102843
Mixed, incl. NADP-dependent oxidoreductase domain superfamily, and Flavoprotein WrbA-like: HYPBUDRAFT_233500, HYPBUDRAFT_233960, HYPBUDRAFT_168918, HYPBUDRAFT_163689, HYPBUDRAFT_153987, HYPBUDRAFT_153709, HYPBUDRAFT_218266, HYPBUDRAFT_218241, A0A1E4RF19, HYPBUDRAFT_149844, HYPBUDRAFT_158137, HYPBUDRAFT_153274, HYPBUDRAFT_153309, HYPBUDRAFT_110894, HYPBUDRAFT_153436, A0A1E4RHS1, A0A1E4RJW7, HYPBUDRAFT_152533, HYPBUDRAFT_152534, HYPBUDRAFT_148043, HYPBUDRAFT_156587, HYPBUDRAFT_156738, A0A1E4RN87, HYPBUDRAFT_152130, HYPBUDRAFT_152117, HYPBUDRAFT_152271, HYPBUDRAFT_152270, HYPBUDRAFT_106199, A0A1E4RPS7, HYPBUDRAFT_145701, HYPBUDRAFT_154528, HYPBUDRAFT_145760, HYPBUDRAFT_86117, A0A1E4RQV6, HYPBUDRAFT_151426, HYPBUDRAFT_151414, HYPBUDRAFT_155189, HYPBUDRAFT_155286, HYPBUDRAFT_4251
Mixed, incl. NADP-dependent oxidoreductase domain superfamily, and Impact family: HYPBUDRAFT_233500, HYPBUDRAFT_168918, HYPBUDRAFT_153987, HYPBUDRAFT_153709, HYPBUDRAFT_218266, HYPBUDRAFT_218241, A0A1E4RF19, HYPBUDRAFT_149844, HYPBUDRAFT_158137, HYPBUDRAFT_153309, HYPBUDRAFT_153436, A0A1E4RHS1, A0A1E4RJW7, HYPBUDRAFT_152533, HYPBUDRAFT_152534, HYPBUDRAFT_148043, HYPBUDRAFT_156587, HYPBUDRAFT_156738, A0A1E4RN87, HYPBUDRAFT_152130, HYPBUDRAFT_152117, HYPBUDRAFT_152271, HYPBUDRAFT_152270, HYPBUDRAFT_106199, A0A1E4RPS7, HYPBUDRAFT_154528, HYPBUDRAFT_145760, HYPBUDRAFT_151426, HYPBUDRAFT_151414, HYPBUDRAFT_155189, HYPBUDRAFT_155286, HYPBUDRAFT_4251
NADP-dependent oxidoreductase domain superfamily, and Impact family: HYPBUDRAFT_233500, HYPBUDRAFT_168918, HYPBUDRAFT_153987, HYPBUDRAFT_153709, HYPBUDRAFT_218266, HYPBUDRAFT_218241, A0A1E4RF19, HYPBUDRAFT_149844, HYPBUDRAFT_158137, HYPBUDRAFT_153309, HYPBUDRAFT_153436, A0A1E4RJW7, HYPBUDRAFT_152533, HYPBUDRAFT_152534, HYPBUDRAFT_156587, HYPBUDRAFT_156738, HYPBUDRAFT_152117, HYPBUDRAFT_152271, HYPBUDRAFT_152270, HYPBUDRAFT_106199, A0A1E4RPS7, HYPBUDRAFT_154528, HYPBUDRAFT_145760, HYPBUDRAFT_155189, HYPBUDRAFT_155286, HYPBUDRAFT_4251
NADP-dependent oxidoreductase domain superfamily, and Maltose catabolic process: HYPBUDRAFT_233500, HYPBUDRAFT_153987, HYPBUDRAFT_153709, HYPBUDRAFT_218266, HYPBUDRAFT_218241, A0A1E4RF19, HYPBUDRAFT_149844, HYPBUDRAFT_153309, HYPBUDRAFT_153436, A0A1E4RJW7, HYPBUDRAFT_152533, HYPBUDRAFT_152534, HYPBUDRAFT_156587, HYPBUDRAFT_152271, HYPBUDRAFT_152270, HYPBUDRAFT_106199, HYPBUDRAFT_154528, HYPBUDRAFT_155286, HYPBUDRAFT_4251
Aldo-keto reductase (NADP) activity, and Maltose catabolic process: HYPBUDRAFT_233500, HYPBUDRAFT_153709, HYPBUDRAFT_218266, HYPBUDRAFT_218241, HYPBUDRAFT_149844, HYPBUDRAFT_153309, HYPBUDRAFT_153436, A0A1E4RJW7, HYPBUDRAFT_152533, HYPBUDRAFT_156587, HYPBUDRAFT_152271, HYPBUDRAFT_154528, HYPBUDRAFT_155286, HYPBUDRAFT_4251
Aldo-keto reductase (NADP) activity: HYPBUDRAFT_233500, HYPBUDRAFT_153709, HYPBUDRAFT_218266, HYPBUDRAFT_152533, HYPBUDRAFT_4251
Aldo-keto reductase (NADP) activity, and Proteasome binding: HYPBUDRAFT_149844, HYPBUDRAFT_153309, HYPBUDRAFT_153436, A0A1E4RJW7, HYPBUDRAFT_155286
